Organism: Amycolatopsis tolypomycina. Proteins placed by automatic annotation (unreviewed entries).

Member: ribonucleoside-diphosphate reductase (EC 1.17.4.1). Genes: SAMN04489727_3627 (A0A1H4S7X4), SAMN04489727_3628 (A0A1H4S8B4)
  a 2'-deoxyribonucleoside 5'-diphosphate + [thioredoxin]-disulfide + H2O = a ribonucleoside 5'-diphosphate + [thioredoxin]-dithiol [RHEA:23252]

Pathway: DNA replication (genetic information processing) in Amycolatopsis tolypomycina.
